EMBL GEMs Nitrococcus mobilis Nb 231: Oxidative Phosphorylation
Organism: Nitrococcus mobilis Nb 231
14 reactions and 28 genes.
The model file names no subsystems; reactions are grouped by the subsystem or pathway that their identifiers have in BiGG, VMH, KEGG or MetaCyc, so a group may be only a fragment of its pathway.

- ADP [cytosol] + Phosphate [cytosol] + 4 H+ [periplasm] -> ATP [cytosol] + 3 H+ [cytosol] + H2O [cytosol]. ATP synthase (four protons for one ATP) (periplasm) (EC 3.6.3.14), encoded by WP_005002453.1 and WP_005002456.1 and WP_005002459.1 and WP_005002462.1 and WP_005002468.1 and WP_005002470.1 and WP_005002471.1 and WP_040662201.1.
- Formate [cytosol] + 3 H+ [cytosol] + Ubiquinone-8 [cytosol] -> CO2 [cytosol] + Ubiquinol-8 [cytosol] + 2 H+ [extracellular space]. Formate dehydrogenase (quinone-8: 2 protons) (EC 1.2.2.1), encoded by WP_004999227.1.
- Glycerol 3-phosphate + Ubiquinone-8 -> Dihydroxyacetone phosphate + Ubiquinol-8 in the cytosol. Glycerol-3-phosphate dehydrogenase (ubiquinone-8), encoded by WP_005001499.1.
- Ubiquinone-8 [cytosol] + D-Glucose [periplasm] + H2O [periplasm] -> Ubiquinol-8 [cytosol] + D-Gluconate [periplasm] + H+ [periplasm]. Glucose dehydrogenase (ubiquinone-8 as acceptor) (periplasm), encoded by WP_005001717.1.
- L-Lactate + Ubiquinone-8 -> Pyruvate + Ubiquinol-8 in the cytosol. L-Lactate dehydrogenase (ubiquinone) (EC 1.1.2.3), encoded by WP_005004030.1.
- H+ + NADPH + Ubiquinone-8 -> NADP+ + Ubiquinol-8 in the cytosol. NADPH Quinone Reductase (Ubiquinone-8), encoded by WP_005000167.1.
- NAD+ + NADPH -> NADH + NADP+ in the cytosol. NAD transhydrogenase (EC 1.6.1.3), encoded by WP_005001621.1 and WP_005001624.1 and WP_040662080.1.
- H+ + NADPH + Ubiquinone -> NADP+ + Ubiquinol in the cytosol. QRr, encoded by WP_005000167.1.
- H+ + NADPH + Oxidized thioredoxin -> NADP+ + Reduced thioredoxin in the cytosol. Thioredoxin reductase (NADPH) (EC 1.8.1.9), encoded by WP_005002244.1 or (WP_005002244.1 and WP_005003332.1).
- 0.5 O2 + 2 Ferrocytochrome c C42H53FeN8O6S2 -> H2O + 2 Ferricytochrome c in the cytosol. CYO1b, no gene assigned.
- 2 H+ [cytosol] + Ubiquinol-8 [cytosol] + 2 Ferricytochrome c [cytosol] -> Ubiquinone-8 [cytosol] + 2 H+ [periplasm] + 2 Ferrocytochrome c C42H53FeN8O6S2 [cytosol]. CYO1 KT, encoded by WP_005000438.1 and WP_005000440.1 and WP_040661897.1.
- L-Lactate + Menaquinone 8 -> Menaquinol 8 + Pyruvate in the cytosol. L-Lactate dehydrogenase (menaquinone) (EC 1.1.2.3), encoded by WP_005004030.1.
- 2 H+ [cytosol] + Menaquinol 8 [cytosol] + Nitrate [cytosol] -> H2O [cytosol] + Menaquinone 8 [cytosol] + Nitrite [cytosol] + 2 H+ [periplasm]. Nitrate reductase (Menaquinol-8) (periplasm), encoded by WP_004998773.1 and WP_005004539.1 and WP_005004545.1 and WP_005004548.1 and WP_040662549.1.
- 5 H+ + 3 NADH + Nitrite -> 2 H2O + 3 NAD+ + Ammonium in the cytosol. Nitrite Reductase (NADH) (EC 1.7.1.4), encoded by WP_005004323.1 and WP_040662500.1.